Organism: Hirschia baltica ATCC 49814, genome GCF_000023785.1 (Alphaproteobacteria); 1 of 4 orthologous groups of one pathway present.

- TamB, Autotransporter translocation and assembly protein TamB (COG2911): HBAL_RS03860 (WP_015826611.1, 1398 aa)
Not found in this genome: FhaC (COG2831), Hia (COG5295), EstA (COG5571)

Pathway or system: Type V secretion system.
